Organism: Methanobrevibacter arboriphilus JCM 13429 = DSM 1125. Proteins placed by automatic annotation (unreviewed entries).

Member: lipid II isoglutaminyl synthase (glutamine-hydrolyzing) (EC 6.3.5.13); glutaminase (EC 3.5.1.2). Genes: gatD (MBBAR_17c00060, A0A1V6N1H9)
  beta-D-GlcNAc-(1->4)-Mur2Ac(oyl-L-Ala-gamma-D-Glu-L-Lys-D-Ala-D-Ala)-di-trans,octa-cis-undecaprenyl diphosphate + L-glutamine + ATP + H2O = beta-D-GlcNAc-(1->4)-Mur2Ac(oyl-L-Ala-D-isoglutaminyl-L-Lys-D-Ala-D-Ala)-di-trans,octa-cis-undecaprenyl diphosphate + L-glutamate + ADP + phosphate + H(+) [RHEA:57928]
  L-glutamine + H2O = L-glutamate + NH4(+) [RHEA:15889]
Member: lipid II isoglutaminyl synthase (glutamine-hydrolyzing) (EC 6.3.5.13). Genes: murT (MBBAR_17c00050, A0A1V6N156)
  beta-D-GlcNAc-(1->4)-Mur2Ac(oyl-L-Ala-gamma-D-Glu-L-Lys-D-Ala-D-Ala)-di-trans,octa-cis-undecaprenyl diphosphate + L-glutamine + ATP + H2O = beta-D-GlcNAc-(1->4)-Mur2Ac(oyl-L-Ala-D-isoglutaminyl-L-Lys-D-Ala-D-Ala)-di-trans,octa-cis-undecaprenyl diphosphate + L-glutamate + ADP + phosphate + H(+) [RHEA:57928]
  beta-D-GlcNAc-(1->4)-Mur2Ac(oyl-L-Ala-gamma-D-O-P-Glu-L-Lys-D-Ala-D-Ala)-di-trans,octa-cis-undecaprenyl diphosphate + NH4(+) = beta-D-GlcNAc-(1->4)-Mur2Ac(oyl-L-Ala-D-isoglutaminyl-L-Lys-D-Ala-D-Ala)-di-trans,octa-cis-undecaprenyl diphosphate + phosphate + H(+) [RHEA:57932]
  beta-D-GlcNAc-(1->4)-Mur2Ac(oyl-L-Ala-gamma-D-Glu-L-Lys-D-Ala-D-Ala)-di-trans,octa-cis-undecaprenyl diphosphate + ATP = beta-D-GlcNAc-(1->4)-Mur2Ac(oyl-L-Ala-gamma-D-O-P-Glu-L-Lys-D-Ala-D-Ala)-di-trans,octa-cis-undecaprenyl diphosphate + ADP [RHEA:59488]

Pathway: peptidoglycan biosynthesis (cell wall biogenesis) in Methanobrevibacter arboriphilus JCM 13429 = DSM 1125.
